Glycolysis / Gluconeogenesis in Tenacibaculum mesophilum DSM 13764
Subsystem of EMBL GEMs Tenacibaculum mesophilum DSM 13764, a genome-scale metabolic model of Tenacibaculum mesophilum DSM 13764. It holds 19 reactions and 22 genes.
The model file names no subsystems; reactions are grouped by the subsystem or pathway that their identifiers have in BiGG, VMH, KEGG or MetaCyc, so a group may be only a fragment of its pathway.

- Ethanol + NADP+ <-> Acetaldehyde + H+ + NADPH in the cytosol. Alcohol dehydrogenase (ethanol, NADP) (EC 1.1.1.1, 1.1.1.184, 1.1.1.2), encoded by F9Y86_RS12760 [WP_073181297_1].
- D-Glycerate 2-phosphate <-> H2O + Phosphoenolpyruvate in the cytosol. Enolase (EC 4.2.1.11), encoded by eno [WP_073181426_1].
- ADP + H+ + Phosphoenolpyruvate -> ATP + Pyruvate in the cytosol. Pyruvate kinase (EC 2.7.1.40), encoded by pyk [WP_047788249_1] or fabF [WP_073182486_1].
- CoA + NAD+ + Pyruvate -> Acetyl-CoA + CO2 + NADH in the cytosol. Pyruvate dehydrogenase (EC 2.3.1.12), encoded by F9Y86_RS06010 [WP_047790318_1] and pdhA [WP_047790615_1] and lpdA [WP_073181729_1] and F9Y86_RS02935 [WP_073183424_1].
- CoA + Pyruvate + 2 Oxidized ferredoxin -> Acetyl-CoA + CO2 + H+ + 2 Reduced ferredoxin in the cytosol. Pyruvate-ferredoxin oxidoreductase (EC 1.2.7.1, 1.2.7.11), encoded by WP_073182258.1.
- NAD+ + Dihydrolipolprotein -> H+ + NADH + Lipoylprotein in the cytosol. Glycine-cleavage complex (EC 1.8.1.4), encoded by lpdA [WP_073181729_1].
- GTP + Oxaloacetate -> CO2 + GDP + Phosphoenolpyruvate in the cytosol. PEPCK re (EC 4.1.1.32), encoded by pckA [WP_073181804_1].
- D-Glucose 6-phosphate <-> D-Fructose 6-phosphate in the cytosol. Glucose-6-phosphate isomerase (EC 5.3.1.9), encoded by pgi [WP_073182273_1].
- D-Fructose 6-phosphate <-> Dihydroxyacetone + Glyceraldehyde 3-phosphate in the cytosol. Fructose 6-phosphate aldolase (EC 4.1.2), no gene assigned.
- D-Fructose 1,6-bisphosphate <-> Dihydroxyacetone phosphate + Glyceraldehyde 3-phosphate in the cytosol. Fructose-bisphosphate aldolase (EC 4.1.2.13), encoded by fbaA [WP_047788609_1].
- Dihydroxyacetone phosphate <-> Glyceraldehyde 3-phosphate in the cytosol. Triose-phosphate isomerase (EC 5.3.1.1), encoded by F9Y86_RS08435 [WP_047787919_1] or tpiA [WP_073181586_1].
- Glyceraldehyde 3-phosphate + NAD+ + Phosphate <-> 3-Phospho-D-glyceroyl phosphate + H+ + NADH in the cytosol. Glyceraldehyde-3-phosphate dehydrogenase (EC 1.2.1.59), encoded by F9Y86_RS13375 [WP_073181150_1] or gap [WP_073183800_1].
- 3-Phospho-D-glycerate + ATP <-> 3-Phospho-D-glyceroyl phosphate + ADP in the cytosol. Phosphoglycerate kinase (EC 2.7.2.3), encoded by F9Y86_RS08435 [WP_047787919_1].
- ATP + D-Fructose 6-phosphate -> ADP + D-Fructose 1,6-bisphosphate + H+ in the cytosol. Phosphofructokinase (EC 2.7.1.11), encoded by pfkA [WP_047789124_1].
- D-Fructose 1,6-bisphosphate + H2O -> D-Fructose 6-phosphate + Phosphate in the cytosol. Fructose-bisphosphatase (EC 3.1.3.11), encoded by fbp [WP_073182453_1].
- D-Glycerate 2-phosphate <-> 3-Phospho-D-glycerate in the cytosol. Phosphoglycerate mutase (EC 5.4.2.12), encoded by F9Y86_RS01940 [WP_047789720_1] or gpmI [WP_073182066_1].
- Glycogen + Phosphate -> D-Glucose 1-phosphate in the cytosol. Glycogen phosphorylase, no gene assigned.
- ATP + D-Glucose 1-phosphate + H+ -> ADPglucose + Diphosphate in the cytosol. Glucose-1-phosphate adenylyltransferase (EC 2.7.7.27), no gene assigned.
- ADPglucose -> ADP + Glycogen + H+ in the cytosol. Glycogen synthase (ADPGlc) (EC 2.4.1.21), encoded by F9Y86_RS06810 [WP_073182470_1] or bshA [WP_073184117_1].